Pathway: Photosynthesis - Cyanobacterium stanieri
KEGG pathway csn00195
Organism: Cyanobacterium stanieri (Prokaryotes > Bacteria > Cyanobacteriota > Cyanobacterium)
The steps and any description are KEGG's general ones. This genome's genes are matched to them by orthology.
Class: Metabolism > Energy metabolism

Photosynthesis in green plants and specialized bacteria is the process of utilizing light energy to synthesize organic compounds from carbon dioxide and water. It consists of the light dependent part (light reaction) and the light independent part (dark reaction, carbon fixation). The light reaction takes place in thylakoid, a membrane-bound compartment inside chloroplasts and cyanobacteria. The light energy is used by photosystems I and II to generate proton motive force and reducing power (NADPH or NADH). The proton motive force is used by ATP synthase to generate ATP, essentially in the same way as the mitochondrial respiratory chain. The supplies of ATP and NAD(P)H are then used to fix carbon dioxide.

Reactions
  Plastoquinol + Oxidized plastocyanin => Plastoquinone + Reduced plastocyanin. Plastoquinol + 2 Oxidized plastocyanin + 2 H+ <=> Plastoquinone + 2 Reduced plastocyanin + 4 H+ (R03817, EC 7.1.1.6). Catalysed by cytochrome b6-f complex iron-sulfur subunit: Cyast_1951.
  Plastoquinone + H2O => Plastoquinol + Oxygen. 2 H2O + 2 Plastoquinone + 4 hn <=> Oxygen + 2 Plastoquinol (R09503, EC 1.10.3.9). Catalysed by photosystem II P680 reaction center D1 protein: Cyast_0351, Cyast_0043; photosystem II P680 reaction center D2 protein: Cyast_0513, Cyast_2575.
  Reduced plastocyanin + Oxidized ferredoxin => Oxidized plastocyanin + Reduced ferredoxin. Reduced plastocyanin + Oxidized ferredoxin + hn <=> Oxidized plastocyanin + Reduced ferredoxin (R09542, EC 1.97.1.12). Catalysed by photosystem I P700 chlorophyll a apoprotein A1: Cyast_1968; photosystem I P700 chlorophyll a apoprotein A2: Cyast_1969; photosystem I iron-sulfur center: Cyast_2704.

Other genes on the map
  Cyast_0906: photosystem II chlorophyll-binding protein CP47 [K02704]
  Cyast_0514: photosystem II 44 kDa subunit reaction center protein [K02705]
  Cyast_0498: cytochrome b559, alpha subunit [K02707]
  Cyast_0497: cytochrome b559, beta subunit [K02708]
  Cyast_1160: photosystem II phosphoprotein PsbH [K02709]
  Cyast_1106: photosystem II protein PsbI [K02710]
  Cyast_0495: photosystem II protein PsbJ [K02711]
  Cyast_0366: photosystem II protein PsbK [K02712]
  Cyast_0496: photosystem II protein PsbL [K02713]
  Cyast_0706: photosystem II reaction center protein PsbM [K02714]
  Cyast_1803: photosystem II manganese-stabilizing protein PsbO [K02716]
  Cyast_0178: photosystem II oxygen evolving complex protein PsbP [K02717]
  Cyast_0905: photosystem II protein PsbT [K02718]
  Cyast_2672: photosystem II oxygen evolving complex protein PsbU [K02719]
  Cyast_1548: cytochrome c-550 [K02720]
  Cyast_2696: photosystem II protein PsbX [K02722]
  Cyast_0678: photosystem II protein PsbY [K02723]
  Cyast_2256: photosystem II core protein PsbZ [K02724]
  Cyast_0564: photosystem II protein Psb27 [K08902]
  Cyast_0805: photosystem II reaction center protein Psb28 [K08903]
  Cyast_1114: photosystem I protein PsaD [K02692]
  Cyast_0159: photosystem I reaction centre subunit IV/PsaE [K02693]
  Cyast_1685: photosystem I reaction center protein PsaF subunit III [K02694]
  Cyast_2691: photosystem I reaction center subunit VIII [K02696]
  Cyast_1686: photosystem I reaction centre subunit IX / PsaJ [K02697]
  Cyast_0099: photosystem I reaction center subunit PsaK [K02698]
  Cyast_1897: photosystem I reaction center subunit PsaK [K02698]
  Cyast_2690: photosystem I reaction centre subunit XI PsaL [K02699]
  Cyast_2494: photosystem I reaction center subunit XII [K02700]
  Cyast_1952: cytochrome f [K02634]
  Cyast_0970: Cytochrome b/b6 domain protein [K02635]
  Cyast_0971: cytb6/f complex subunit IV [K02637]
  Cyast_0209: cytochrome b6/f complex subunit 5 [K02640]
  Cyast_1553: cytochrome b6f complex subunit PetL [K02642]
  Cyast_0425: PetM of cytochrome b6f complex subunit 7 [K02643]
  Cyast_1374: PetN family protein [K03689]
  Cyast_1666: plastocyanin [K02638]
  Cyast_0444: ferredoxin (2Fe-2S) [K02639]
  Cyast_0020: ferredoxin (2Fe-2S) [K02639]
  Cyast_1637: ferredoxin (2Fe-2S) [K02639]
  Cyast_1924: ferredoxin (2Fe-2S) [K02639]
  Cyast_2055: oxidoreductase FAD/NAD(P)-binding domain protein [K02641; EC 1.18.1.2]
  Cyast_1206: cytochrome c class I [K08906]
  Cyast_2866: cytochrome c class I [K08906]
  Cyast_0670: ATP synthase F1 subcomplex epsilon subunit [K02114]
  Cyast_0671: ATP synthase F1 subcomplex beta subunit [K02112; EC 7.1.2.2, 7.2.2.1]
  Cyast_0078: ATP synthase F1 subcomplex gamma subunit [K02115]
  Cyast_0079: ATP synthase F1 subcomplex alpha subunit [K02111; EC 7.1.2.2, 7.2.2.1]
  Cyast_0080: ATP synthase F1 subcomplex delta subunit [K02113]
  Cyast_0081: ATP synthase F0, B subunit [K02109]
  Cyast_0082: ATP synthase F0 subcomplex B' subunit [K02109]
  Cyast_0083: ATP synthase F0 subcomplex C subunit [K02110]
  Cyast_0084: ATP synthase F0 subcomplex A subunit [K02108]

Modules complete in this genome
  F-type ATPase, prokaryotes and chloroplasts (M00157)
  Cytochrome b6f complex (M00162)
  Photosystem II (M00161)
  Photosystem I (M00163)
